Organism: Anthoceros agrestis
Source: MapMan bin assignment (PLAZA 5.0)

Genes assigned to this bin (1):
- AagrBONN_evm.TU.Sc2ySwM_344.3239

MapMan bin: Nutrient uptake > nitrogen assimilation > ammonium assimilation > glutamate synthase activities > NADH-dependent glutamate synthase (NADH-GOGAT)
Identifier: 25.1.4.2.2
Parent bin: Nutrient uptake > nitrogen assimilation > ammonium assimilation > glutamate synthase activities
